Organism: Hymenobacter coccineus. Proteins placed by automatic annotation (unreviewed entries).

Sub-pathway: NH(3) and pyruvate from L-alanine
Step 1 of 1: alanine dehydrogenase (EC 1.4.1.1). Genes: BEN49_09970 (A0A1G1TD79)
  L-alanine + NAD(+) + H2O = pyruvate + NH4(+) + NADH + H(+) [RHEA:18405]

Pathway: L-alanine degradation via dehydrogenase pathway (amino-acid degradation) in Hymenobacter coccineus.
